Lipoprotein biosynthesis (signal peptide cleavage) in Pseudoclavibacter terrae

Class: Protein modification. Proteins placed by automatic annotation (unreviewed entries).

Other members. Genes: lspA (F8O03_07970, A0A7J5B3P6)
